Pathway: Valine, leucine and isoleucine biosynthesis - Candidatus Arthromitus sp. SFB-rat-Yit
KEGG pathway asb00290
Organism: Candidatus Arthromitus sp. SFB-rat-Yit (Prokaryotes > Bacteria > Clostridia > Neoarthromitus)
The steps and any description are KEGG's general ones. This genome's genes are matched to them by orthology.
Class: Metabolism > Amino acid metabolism

Reactions:
  3-Methyl-2-oxobutanoic acid => L-Valine. L-Valine + 2-Oxoglutarate <=> 3-Methyl-2-oxobutanoic acid + L-Glutamate (R01214, EC 2.6.1.42). Catalysed by branched-chain amino acid aminotransferase: ilvE1 (RATSFB_0451), ilvE1 (RATSFB_0465).
  (S)-3-Methyl-2-oxopentanoic acid => L-Isoleucine. L-Isoleucine + 2-Oxoglutarate <=> (S)-3-Methyl-2-oxopentanoic acid + L-Glutamate (R02199, EC 2.6.1.42). Catalysed by branched-chain amino acid aminotransferase: ilvE1.
  L-Leucine <=> 4-Methyl-2-oxopentanoate. L-Leucine + 2-Oxoglutarate <=> 4-Methyl-2-oxopentanoate + L-Glutamate (R01090, EC 2.6.1.42). Catalysed by branched-chain amino acid aminotransferase: ilvE1.

Compounds on the reference map, across all species:
Pyruvate; Acetyl-CoA; 2-Oxobutanoate; L-Leucine; 3-Methyl-2-oxobutanoic acid; L-Valine; L-Threonine; 4-Methyl-2-oxopentanoate; L-Isoleucine; (S)-3-Methyl-2-oxopentanoic acid; 2-Methylmaleate; alpha-Isopropylmalate; (R)-2-Methylmalate; 2-Isopropylmaleate; 3-Hydroxy-3-methyl-2-oxobutanoic acid; (2S)-2-Isopropyl-3-oxosuccinate; (R)-2,3-Dihydroxy-3-methylbutanoate; (2R,3S)-3-Isopropylmalate; (S)-2-Aceto-2-hydroxybutanoate; (R)-2,3-Dihydroxy-3-methylpentanoate; (S)-2-Acetolactate; D-erythro-3-Methylmalate; (R)-3-Hydroxy-3-methyl-2-oxopentanoate

Related pathways:
  Glycine, serine and threonine metabolism; Valine, leucine and isoleucine degradation; Pyruvate metabolism
